MapMan bin: RNA processing > messenger ribonucleoparticle (mRNP) export > TREX/THO mRNP trafficking complex > THO subcomplex > component THOC7
Species: Gossypium hirsutum
Database: MapMan bin assignment (PLAZA 5.0)
Identifier: 16.10.1.1.6
Parent bin: RNA processing > messenger ribonucleoparticle (mRNP) export > TREX/THO mRNP trafficking complex > THO subcomplex

Genes assigned to this bin (2):
- Gohir.D03G052000
- Gohir.A02G141500
